# Yap1
Organism: Mus musculus (translated from human by orthology)
Evidence: text mining, prediction, high-throughput screens or automatic expansion of pathway diagrams; not curated as such by hand
Identifier: P46938
Protein name: Transcriptional coactivator YAP1

Text-mined or predicted regulation:
Lat (Linker for activation of T-cells family member 1) acts on Yap1 [Sparser; PMID 20947521, 21909427, 22037235, 23459691, 23593160, 23644383, 24356468, 24904820, 24976009, 26456820, 27322327, 27556512, 29228705, 29535383, 29680477, 29727635, 30578787, 31627466, 31690112, 31849712, 32391340, 33754069]
Gpi (Glucose-6-phosphate isomerase) acts on Yap1 [REACH, Sparser; PMID 29397869, 31792379, 33869224]
Csnk1a1 acts on Yap1 [Sparser; PMID 24356468, 25818411]
Gfer (FAD-linked sulfhydryl oxidase ALR) acts on Yap1 [Sparser; PMID 28406163, 29154888]
Krt1 (Keratin, type II cytoskeletal 1) acts on Yap1 [Sparser; PMID 24356468, 25818411]
Agk (Acylglycerol kinase, mitochondrial) acts on Yap1 [REACH; PMID 32827244]
Agrn acts on Yap1 [REACH; PMID 33969874]
Avp (Vasopressin-neurophysin 2-copeptin) acts on Yap1 [Sparser; PMID 28230103]
Cadm1 (Cell adhesion molecule 1) acts on Yap1 [REACH, Sparser; PMID 31069869]
Ccn2 (CCN family member 2) acts on Yap1 [REACH; PMID 35015027]
Egf (Pro-epidermal growth factor) acts on Yap1 [BEL-Large-Corpus; PMID 17081983]
Erg (Transcriptional regulator ERG) acts on Yap1 [REACH; PMID 26058078]
Fermt2 (Fermitin family homolog 2) acts on Yap1 [REACH; PMID 29496737]
Hemgn (Hemogen) acts on Yap1 [REACH, RLIMS-P; PMID 25601544]
Ilk (Scaffold protein ILK) acts on Yap1 [RLIMS-P; PMID 24356468]
Itga5 (Integrin alpha-5) acts on Yap1 [Sparser; PMID 32081881]
Lck (Proto-oncogene tyrosine-protein kinase LCK) acts on Yap1 [Sparser; PMID 29903769]
Map3k3 (Mitogen-activated protein kinase kinase kinase 3) acts on Yap1 [Sparser; PMID 33571521]
Prkd1 (Serine/threonine-protein kinase D1) acts on Yap1 [REACH; PMID 32760212]
Ptk2b (Protein-tyrosine kinase 2-beta) acts on Yap1 [REACH; PMID 30250159]
Rhpn2 (Rhophilin-2) acts on Yap1 [Sparser; PMID 33552953]
Stk4 (Serine/threonine-protein kinase 4) acts on Yap1 [REACH; PMID 33568044]
Tp53 (Cellular tumor antigen p53) induces transcription of Yap1 [ExTRI, PAZAR, DoRothEA confidence D; PMID 22068052, 23760493]
E2f4 (Transcription factor E2F4) regulates transcription of Yap1 [HTRIdb, PAZAR, DoRothEA confidence D; PMID 17531812]
Transcription factors without a cited paper, each regulates transcription of Yap1: Arid2, Atf3, Cdx2, Cebpb, E2f1, Elf3, Etv4, Fosl2, Foxa2, Gata6, Grhl2, Hbp1, Hhex, Hnf1b, Klf3, Klf5, Nanog, Nfic, Nr2f6, Onecut1, Otx2, Runx2, Rxra, Smad3, Sox10, Sox13, Sox2, Tead4, Tp73 [ReMap, DoRothEA confidence D]; Batf, Bcl11a, Ebf1, Irf4, Mef2a, Mef2c, Nfkb1, Pax5, Rad21, Sp1, Spi1, Tcf12 [ENCODE-distal]; Cebpa, Fos, Hnf4a [PAZAR, ReMap, DoRothEA confidence B]; Ctcf, Egr1, Foxa1, Foxp1, Gata2, Gata3, Tfap2c [PAZAR, DoRothEA confidence D]; Ets1, Mitf [ARACNe-GTEx, PAZAR, DoRothEA confidence D]; Jund, Srf [ENCODE-distal, ReMap, DoRothEA confidence D]; Mybl2 [JASPAR, ReMap, DoRothEA confidence C]; Prdm14 [HOCOMOCO, PAZAR, DoRothEA confidence C]; Stat1 [JASPAR, PAZAR, DoRothEA confidence C]; Tcf4 [ARACNe-GTEx, ENCODE-proximal, ReMap, DoRothEA confidence C]; Usf2 [HOCOMOCO, ReMap, DoRothEA confidence C]
Phosphorylation at Ser112 by Lat [Sparser; PMID 20947521, 21909427, 22037235, 23593160, 23644383, 24976009, 26456820, 27556512, 29228705, 29535383, 29680477, 29727635, 30578787, 31627466, 31690112, 31849712, 32391340]; Yap1 [REACH, Sparser; PMID 25601544, 30618636, 31717606, 33568044, 34058200]; Nf2 [REACH, Sparser; PMID 25026211, 25893302, 32878980, 34373568]; Amot [REACH, Reactome; PMID 21205866, 21832154, 26269582]; Amotl1 [Reactome, Sparser; PMID 21205866, 21832154, 28035075]; Amotl2 [Reactome; PMID 21205866, 21832154]; Gfer [Sparser; PMID 28406163, 29154888]; Fermt2 [REACH; PMID 29496737]; Hemgn [REACH, RLIMS-P; PMID 25601544]; Erg [REACH; PMID 26058078]; Ptk2b [REACH; PMID 30250159]; Agk [REACH; PMID 32827244]; Agrn [REACH; PMID 33969874]; Prkd1 [REACH; PMID 32760212]; Cadm1 [REACH, Sparser; PMID 31069869]; Ilk [RLIMS-P; PMID 24356468]; Avp [Sparser; PMID 28230103]; Ctnna1 [Sparser; PMID 23949920]; Map3k3 [Sparser; PMID 33571521]; Rhpn2 [Sparser; PMID 33552953]
Phosphorylation at Ser113 by Gpi [REACH, Sparser; PMID 29397869, 31792379, 33869224]
Phosphorylation at Ser130 by Gpi [REACH, Sparser; PMID 29397869, 31792379, 33869224]
Phosphorylation at Ser366 by Lat [Sparser; PMID 23459691, 23644383, 24356468, 24904820, 27322327, 33754069]; Csnk1a1 [Sparser; PMID 24356468, 25818411]; Krt1 [Sparser; PMID 24356468, 25818411]; Yap1 [Sparser; PMID 29415512]
Phosphorylation at Ser372 by Map3k3 [Sparser; PMID 33571521]
Phosphorylation at Tyr376 by Abl1 [Sparser; PMID 30250159]
Phosphorylation at Ser382 by Lat [Sparser; PMID 23459691, 23644383, 24356468, 24904820, 27322327, 33754069]; Yap1 [REACH, Sparser; PMID 29415512, 33568044]; Csnk1a1 [Sparser; PMID 24356468, 25818411]; Krt1 [Sparser; PMID 24356468, 25818411]; Stk4 [REACH; PMID 33568044]
Phosphorylation at Tyr392 by Yap1 [REACH; PMID 35015027]; Ccn2 [REACH; PMID 35015027]; Lck [Sparser; PMID 29903769]; Itga5 [Sparser; PMID 32081881]
Phosphorylation at Thr397 by Map3k3 [Sparser; PMID 33571521]
Phosphorylation at Ser399 by Yap1 [REACH, Sparser; PMID 29415512, 33568044]; Stk4 [REACH; PMID 33568044]
Phosphorylation at Ser404 by Ikbke [Sparser; PMID 28481329, 32038526, 32174922]
Phosphorylation at Thr413 by Map3k3 [Sparser; PMID 33571521]